Sphingolipid metabolism - Chenopodium quinoa (quinoa)
KEGG pathway cqi00600
Organism: Chenopodium quinoa (quinoa) (Eukaryotes > Plants > Eudicots > Goosefoot family)
Genes are placed on KEGG's reference pathway by orthology. The organism may not use every step.
Only part of this genome's gene assignments is listed here.
Class: Metabolism > Lipid metabolism

## Sphingosine biosynthesis (module M00099, complete in this genome)
(1) Palmitoyl-CoA => 3-Dehydrosphinganine. Palmitoyl-CoA + L-Serine <=> 3-Dehydrosphinganine + CoA + CO2 (R01281, EC 2.3.1.50). Catalysed by serine palmitoyltransferase: 110703912, 110720026, 110733305, 110739645.
(2) 3-Dehydrosphinganine => Sphinganine. Sphinganine + NADP+ <=> 3-Dehydrosphinganine + NADPH + H+ (R02978, EC 1.1.1.102). Catalysed by 3-dehydrosphinganine reductase: 110703806, 110705562.
(3) Sphinganine => Dihydroceramide. Reaction R06517.
(4) Dihydroceramide => N-Acylsphingosine. Reaction R06519.
(5) N-Acylsphingosine => Sphingosine. N-Acylsphingosine + H2O <=> Fatty acid + Sphingosine (R01494, EC 3.5.1.23). Catalysed by neutral ceramidase: 110688334.

## Sphingosine degradation (module M00100, complete in this genome)
(1) Sphingosine => Sphingosine 1-phosphate. Sphingosine + ATP <=> Sphingosine 1-phosphate + ADP (R01926, EC 2.7.1.91). Catalysed by sphingosine kinase: 110693533, 110706812.
(2) Sphingosine 1-phosphate => Ethanolamine phosphate. Sphingosine 1-phosphate <=> Ethanolamine phosphate + Hexadecenal (R06516, EC 4.1.2.27). Catalysed by sphinganine-1-phosphate aldolase: 110690522, 110711278.

## Further reactions
- Dihydroceramide => Sphinganine. Dihydroceramide + H2O <=> Fatty acid + Sphinganine (R06518, EC 3.5.1.23). Catalysed by dihydroceramidase: 110731264; neutral ceramidase: 110688334.
- Sphinganine => Sphinganine 1-phosphate. ATP + Sphinganine <=> ADP + Sphinganine 1-phosphate (R02976, EC 2.7.1.91). Catalysed by sphingosine kinase: 110693533, 110706812.
- Sphinganine 1-phosphate => Ethanolamine phosphate. Sphinganine 1-phosphate <=> Ethanolamine phosphate + Hexadecanal (R02464, EC 4.1.2.27). Catalysed by sphinganine-1-phosphate aldolase: 110690522, 110711278.
- Phytoceramide => Phytosphingosine. Phytoceramide + H2O <=> Fatty acid + Phytosphingosine (R06528, EC 3.5.1.23). Catalysed by neutral ceramidase: 110688334.
- Digalactosylceramide => Galactosylceramide. Digalactosylceramide + H2O <=> Galactosylceramide + D-Galactose (R04019, EC 3.2.1.22). Catalysed by alpha-galactosidase: 110702784, 110716274, 110730743.
- Glucosylceramide => N-Acylsphingosine. Glucosylceramide + H2O <=> D-Glucose + N-Acylsphingosine (R01498, EC 3.2.1.45). Catalysed by non-lysosomal glucosylceramidase: 110697042.
- Lactosylceramide => Glucosylceramide. Lactosylceramide + H2O <=> Glucosylceramide + D-Galactose (R03355, EC 3.2.1.23). Catalysed by beta-galactosidase: 110718394, 110738385; beta-galactosidase: 110684321, 110719857.
- Gangliotriaosylceramide-II3 sulfate => Lactosylceramide sulfate. Gangliotriaosylceramide-II3 sulfate + H2O <=> Lactosylceramide sulfate + N-Acetyl-D-galactosamine (R12963, EC 3.2.1.52). Catalysed by hexosaminidase: 110701035, 110705660, 110736365.
- Globoside => alpha-D-Galactosyl-(1->4)-beta-D-galactosyl-(1->4)-beta-D-glucosyl-(1<->1)-ceramide. alpha-D-Galactosyl-(1->4)-beta-D-galactosyl-(1->4)-beta-D-glucosyl-(1<->1)-ceramide + N-Acetyl-D-galactosamine <=> Globoside + H2O (R04184, EC 3.2.1.52). Catalysed by hexosaminidase: 110701035, 110705660, 110736365.
- alpha-D-Galactosyl-(1->4)-beta-D-galactosyl-(1->4)-beta-D-glucosyl-(1<->1)-ceramide => Lactosylceramide. alpha-D-Galactosyl-(1->4)-beta-D-galactosyl-(1->4)-beta-D-glucosyl-(1<->1)-ceramide + H2O <=> D-Galactose + Lactosylceramide (R03618, EC 3.2.1.22). Catalysed by alpha-galactosidase: 110702784, 110716274, 110730743.
- D-Galactosyl-N-acetyl-D-galactosaminyl-(N-acetylneuraminyl)-D-galactosyl-D-glucosylceramide => N-Acetyl-D-galactosaminyl-(N-acetylneuraminyl)-D-galactosyl-D-glucosylceramide. D-Galactosyl-N-acetyl-D-galactosaminyl-(N-acetylneuraminyl)-D-galactosyl-D-glucosylceramide + H2O <=> N-Acetyl-D-galactosaminyl-(N-acetylneuraminyl)-D-galactosyl-D-glucosylceramide + D-Galactose (R04633, EC 3.2.1.23). Catalysed by beta-galactosidase: 110684321, 110719857.
- N-Acetyl-D-galactosaminyl-(N-acetylneuraminyl)-D-galactosyl-D-glucosylceramide => GM3. N-Acetyl-D-galactosaminyl-(N-acetylneuraminyl)-D-galactosyl-D-glucosylceramide + H2O <=> GM3 + N-Acetyl-D-galactosamine (R04586, EC 3.2.1.52). Catalysed by hexosaminidase: 110701035, 110705660, 110736365.
- GA1 => GA2. GA1 + H2O <=> GA2 + D-Galactose (R05112, EC 3.2.1.23). Catalysed by beta-galactosidase: 110684321, 110719857.
- GA2 => Lactosylceramide. GA2 + H2O <=> Lactosylceramide + N-Acetyl-D-galactosamine (R03492, EC 3.2.1.52). Catalysed by hexosaminidase: 110701035, 110705660, 110736365.
- D-Glucosylsphingosine => Sphingosine. D-Glucosylsphingosine + H2O <=> D-Glucose + Sphingosine (R13178, EC 3.2.1.45). Catalysed by non-lysosomal glucosylceramidase: 110697042.

## Other genes on the map
- 110690641: saposin [K12382]

## Modules complete in this genome
- Sphingosine biosynthesis (M00099)
- Sphingosine degradation (M00100)
- Ceramide biosynthesis (M00094)
